Isopentenyl diphosphate biosynthesis via DXP pathway in Microbacterium immunditiarum

Class: Isoprenoid biosynthesis. Proteins placed by automatic annotation (unreviewed entries).

Sub-pathway: isopentenyl diphosphate from 1-deoxy-D-xylulose 5-phosphate
Step 1 of 6: 1-deoxy-D-xylulose-5-phosphate reductoisomerase (EC 1.1.1.267). Genes: dxr (BJ991_002893, A0A7Y9GQJ7)
  2-C-methyl-D-erythritol 4-phosphate + NADP(+) = 1-deoxy-D-xylulose 5-phosphate + NADPH + H(+) [RHEA:13717]
Step 3 of 6: 4-(cytidine 5'-diphospho)-2-C-methyl-D-erythritol kinase (EC 2.7.1.148). Genes: ispE (BJ991_001797, A0A7Y9GNQ2)
  4-CDP-2-C-methyl-D-erythritol + ATP = 4-CDP-2-C-methyl-D-erythritol 2-phosphate + ADP + H(+) [RHEA:18437]
Step 4 of 6: 2-C-methyl-D-erythritol 2,4-cyclodiphosphate synthase (EC 4.6.1.12); 2-C-methyl-D-erythritol 4-phosphate cytidylyltransferase (EC 2.7.7.60). Genes: ispDF (BJ991_001566, A0A7Y9KKU1)
  4-CDP-2-C-methyl-D-erythritol 2-phosphate = 2-C-methyl-D-erythritol 2,4-cyclic diphosphate + CMP [RHEA:23864]
  2-C-methyl-D-erythritol 4-phosphate + CTP + H(+) = 4-CDP-2-C-methyl-D-erythritol + diphosphate [RHEA:13429]
Step 5 of 6: (E)-4-hydroxy-3-methylbut-2-enyl-diphosphate synthase (flavodoxin) (EC 1.17.7.3). Genes: ispG (BJ991_002884, A0A7Y9KKL8)
  (2E)-4-hydroxy-3-methylbut-2-enyl diphosphate + oxidized [flavodoxin] + H2O + 2 H(+) = 2-C-methyl-D-erythritol 2,4-cyclic diphosphate + reduced [flavodoxin] [RHEA:43604]
Step 6 of 6: 4-hydroxy-3-methylbut-2-enyl diphosphate reductase (EC 1.17.7.4). Genes: ispH (BJ991_001870, A0A7Y9GNX3)
  dimethylallyl diphosphate + 2 oxidized [2Fe-2S]-[ferredoxin] + H2O = (2E)-4-hydroxy-3-methylbut-2-enyl diphosphate + 2 reduced [2Fe-2S]-[ferredoxin] + 2 H(+) [RHEA:24825]
  isopentenyl diphosphate + 2 oxidized [2Fe-2S]-[ferredoxin] + H2O = (2E)-4-hydroxy-3-methylbut-2-enyl diphosphate + 2 reduced [2Fe-2S]-[ferredoxin] + 2 H(+) [RHEA:24488]
